One subsystem of AGORA2 Paeniclostridium sordellii CBA7122, a genome-scale metabolic model of Paeniclostridium sordellii CBA7122, version 2.01: 5 reactions and 6 genes.
Reactions are grouped by the subsystem they have in other AGORA2 strains.

1. N-acetyl-L,L-diaminopimelate deacetylase, EC 3.5.1.47
   Water + N6-Acetyl-LL-2,6-diaminoheptanedioate <=> LL-2,6-Diaminoheptanedioate + Acetate  (cytoplasm)
   Genes: Paeniclostridium_sordellii_CBA7122__.RAST.CDS.1806 or Paeniclostridium_sordellii_CBA7122__.RAST.CDS.308 or Paeniclostridium_sordellii_CBA7122__.RAST.CDS.840

2. diaminopimelate epimerase, EC 5.1.1.7
   LL-2,6-Diaminoheptanedioate <=> meso-2,6-Diaminoheptanedioate  (cytoplasm)
   Genes: Paeniclostridium_sordellii_CBA7122__.RAST.CDS.2865

3. L-2-Amino-6-oxopimelate conversion to 2,3,4,5-Tetrahydrodipicolinate (spontaneous)
   L-2-Amino-6-oxopimelate => Water + proton + 2,3,4,5-Tetrahydrodipicolinate  (cytoplasm)

4. Lysine 2,3-aminomutase (EC 5.4.3.2)
   L-lysine <=> (3S)-3,6-Diaminohexanoate  (cytoplasm)
   Genes: Paeniclostridium_sordellii_CBA7122__.RAST.CDS.2453

5. lysine decarboxylase, EC 4.1.1.18
   proton + L-lysine => 1,5-Diaminopentane + Carbon dioxide  (cytoplasm)
   Genes: Paeniclostridium_sordellii_CBA7122__.RAST.CDS.806

Genes: Paeniclostridium_sordellii_CBA7122__.RAST.CDS.1806, Paeniclostridium_sordellii_CBA7122__.RAST.CDS.308, Paeniclostridium_sordellii_CBA7122__.RAST.CDS.840, Paeniclostridium_sordellii_CBA7122__.RAST.CDS.2865, Paeniclostridium_sordellii_CBA7122__.RAST.CDS.2453, Paeniclostridium_sordellii_CBA7122__.RAST.CDS.806

Subsystem: Lysine metabolism